L-isoleucine biosynthesis in Streptococcus cuniculipharyngis

Class: Amino-acid biosynthesis. Proteins placed by automatic annotation (unreviewed entries).

Sub-pathway: L-isoleucine from 2-oxobutanoate
Step 4 of 4: branched-chain-amino-acid transaminase (EC 2.6.1.42). Genes: FRX57_03195 (A0A5C5SDN9)
  L-isoleucine + 2-oxoglutarate = (S)-3-methyl-2-oxopentanoate + L-glutamate [RHEA:24801]
  L-leucine + 2-oxoglutarate = 4-methyl-2-oxopentanoate + L-glutamate [RHEA:18321]
  L-valine + 2-oxoglutarate = 3-methyl-2-oxobutanoate + L-glutamate [RHEA:24813]
